Isopentenyl diphosphate biosynthesis via DXP pathway in Iningainema tapete BLCC-T55

Class: Isoprenoid biosynthesis. Proteins placed by automatic annotation (unreviewed entries).

Sub-pathway: isopentenyl diphosphate from 1-deoxy-D-xylulose 5-phosphate
Step 1 of 6: 1-deoxy-D-xylulose-5-phosphate reductoisomerase (EC 1.1.1.267). Genes: dxr (ICL16_23265, A0A8J7BZ00)
  2-C-methyl-D-erythritol 4-phosphate + NADP(+) = 1-deoxy-D-xylulose 5-phosphate + NADPH + H(+) [RHEA:13717]
Step 2 of 6: 2-C-methyl-D-erythritol 4-phosphate cytidylyltransferase (EC 2.7.7.60). Genes: ispD (ICL16_43725, A0A8J6XVT2)
  2-C-methyl-D-erythritol 4-phosphate + CTP + H(+) = 4-CDP-2-C-methyl-D-erythritol + diphosphate [RHEA:13429]
Step 3 of 6: 4-(cytidine 5'-diphospho)-2-C-methyl-D-erythritol kinase (EC 2.7.1.148). Genes: ispE (ICL16_28015, A0A8J7C9D4)
  4-CDP-2-C-methyl-D-erythritol + ATP = 4-CDP-2-C-methyl-D-erythritol 2-phosphate + ADP + H(+) [RHEA:18437]
Step 4 of 6: 2-C-methyl-D-erythritol 2,4-cyclodiphosphate synthase (EC 4.6.1.12). Genes: ispF (ICL16_12340, A0A8J6XGN6)
  4-CDP-2-C-methyl-D-erythritol 2-phosphate = 2-C-methyl-D-erythritol 2,4-cyclic diphosphate + CMP [RHEA:23864]
Step 5 of 6: (E)-4-hydroxy-3-methylbut-2-enyl-diphosphate synthase (ferredoxin) (EC 1.17.7.1). Genes: ispG (ICL16_43665, A0A8J6XLV4)
  (2E)-4-hydroxy-3-methylbut-2-enyl diphosphate + 2 oxidized [2Fe-2S]-[ferredoxin] + H2O = 2-C-methyl-D-erythritol 2,4-cyclic diphosphate + 2 reduced [2Fe-2S]-[ferredoxin] + H(+) [RHEA:26119]
Step 6 of 6: 4-hydroxy-3-methylbut-2-enyl diphosphate reductase (EC 1.17.7.4). Genes: ispH (ICL16_06010, A0A8J7BWV4)
  isopentenyl diphosphate + 2 oxidized [2Fe-2S]-[ferredoxin] + H2O = (2E)-4-hydroxy-3-methylbut-2-enyl diphosphate + 2 reduced [2Fe-2S]-[ferredoxin] + 2 H(+) [RHEA:24488]
  dimethylallyl diphosphate + 2 oxidized [2Fe-2S]-[ferredoxin] + H2O = (2E)-4-hydroxy-3-methylbut-2-enyl diphosphate + 2 reduced [2Fe-2S]-[ferredoxin] + 2 H(+) [RHEA:24825]
